Path2Models BMID000000141346: Isoquinoline alkaloid biosynthesis
Organism: Oryza sativa subsp. japonica
5 reactions and 19 genes.
The model assigns no subsystems; reactions are grouped by the KEGG pathway of their KEGG reaction, so a group may be only a fragment of its pathway. Arrows are two-way because the pipeline did not curate directions.

- 2-oxoglutarate + L-tyrosine zwitterion ⇌ 3-(4-hydroxyphenyl)pyruvate + L-glutamate in the intracellular. L-tyrosine:2-oxoglutarate aminotransferase (EC 2.6.1.1, 2.6.1.5, 2.6.1.57, 2.6.1.9), encoded by LOC4329098 or LOC4329101 or LOC4340970 or LOC4350712 or LOC4351017 or LOC4324941 or LOC4325621 or LOC4328828 or LOC4331017 or LOC4341252 or LOC4330482.
- H(+) + H2O + dioxygen + L-tyrosine zwitterion ⇌ H(+) + NH4(+) + 3-(4-hydroxyphenyl)pyruvate + hydrogen peroxide in the intracellular. L-Tyrosine:oxygen oxidoreductase (deaminating) (EC 1.4.3.2), encoded by LOC4325621 or LOC4328828 or LOC4329098 or LOC4329101 or LOC4330482 or LOC4331017 or LOC4340970 or LOC4341252 or LOC4350712 or LOC4351017.
- H2O + dopamine + dioxygen ⇌ 3,4-dihydroxyphenylacetaldehyde + NH4(+) + hydrogen peroxide in the intracellular. 4-(2-Aminoethyl)-1,2-benzenediol:oxygen oxidoreductase(deaminating)(flavin-containing) (EC 1.4.3.21, 1.4.3.4, 1.4.3.6, 1.4.9.2), encoded by LOC4336153.
- H(+) + L-dopa zwitterion ⇌ CO(2) + dopamine in the intracellular. 3,4-Dihydroxy-L-phenylalanine carboxy-lyase (EC 4.1.1.25, 4.1.1.28), encoded by LOC4325604 or LOC4339281 or LOC4343080 or LOC4344636 or LOC4344637 or LOC4348505 or LOC4348564.
- H(+) + L-tyrosine zwitterion ⇌ CO(2) + tyramine in the intracellular. L-tyrosine carboxy-lyase (tyramine-forming) (EC 4.1.1.25, 4.1.1.28), encoded by LOC4325604 or LOC4339281 or LOC4343080 or LOC4344636 or LOC4344637 or LOC4348505 or LOC4348564.

Genes: LOC4329098, LOC4329101, LOC4340970, LOC4350712, LOC4351017, LOC4324941, LOC4325621, LOC4328828, LOC4331017, LOC4341252, LOC4330482, LOC4325604, LOC4339281, LOC4343080, LOC4344636, LOC4344637, LOC4348505, LOC4348564, LOC4336153